Detoxification

Organism: Triticum urartu
Source: Plant Reactome R-TUR-9613003

Inferred computationally, by protein orthology, from the curated rice pathway; names of forms and residue numbers follow that pathway's proteins.

Parent pathway: Metabolism and regulation
Contains the pathways:
- Reactive oxygen species (ROS) homeostasis

Participating genes (sub-pathways included) (13): APX3, CSD1, LOC125508183, LOC125508218, LOC125509259, LOC125522254, LOC125525274, LOC125525699, LOC125528201, LOC125534036, LOC125544653, LOC125552029, TuG1812G0700003230.01
Oryza sativa Japonica Group genes: CPK13, CPK5, RBOHE, RBOHF